Plant reproduction > gametogenesis > male gametophyt > transcription factor (DUO1)
Physcomitrium patens, MapMan bin assignment (MapMan store resource 542)

Identifier: 28.2.2.1
Parent bin: Plant reproduction > gametogenesis > male gametophyt

Genes assigned to this bin (1):
- pp3c8_16720v3.1
